Citrobacter portucalensis 19MO02SH05

Carbohydrate-active enzymes of this genome, by CAZy family (locus or protein name [GenBank protein]).
Taxonomy ID: 1639133
Lineage: cellular organisms; Bacteria; Pseudomonadati; Pseudomonadota; Gammaproteobacteria; Enterobacterales; Enterobacteriaceae; Citrobacter; Citrobacter freundii complex
Glycoside Hydrolases (GH) in 46 proteins; GlycosylTransferases (GT) in 45 proteins; Carbohydrate Esterases (CE) in 5 proteins; Carbohydrate-Binding Modules (CBM) in 8 proteins

GH1 (4): MRK34_06785 [XAG51260.1]; MRK34_04255 (BglA) [XAG50799.1]; MRK34_05340 [XAG51002.1]; MRK34_00335 [XAG50083.1]
GH2 (1): MRK34_18580 [XAG49150.1]
GH3 (2): MRK34_14700 (NagZ) [XAG48431.1]; MRK34_08670 (BglX) [XAG51609.1]
GH4 (2): MRK34_21435 (MelA) [XAG49670.1]; MRK34_13890 [XAG48288.1]
GH13 (4): MRK34_11525 [XAG52133.1]; MRK34_01105 (MalS) [XAG50222.1]; MRK34_09990 (AmyA) [XAG51850.1]; MRK34_20785 (TreC) [XAG49553.1]
GH18 (1): MRK34_14110 [XAG48326.1]
GH19 (1): MRK34_09680 [XAG51792.1]
GH23 (4): MRK34_06465 (MltF) [XAG51199.1]; MRK34_20085 (SltY) [XAG49428.1]; MRK34_10745 (EmtA) [XAG51991.1]; MRK34_04000 (MltC) [XAG50750.1]
GH23+CBM50+CBM50 (1): MRK34_18910 (MltD) [XAG49213.1]
GH24 (2): MRK34_14555 [XAG48406.1]; MRK34_01345 (fragment) [XAG50268.1]
GH31 (3): MRK34_00650 (YicI) [XAG50138.1]; MRK34_19950 [XAG49402.1]; MRK34_22790 [XAG49911.1]
GH37 (2): MRK34_10790 [XAG51999.1]; MRK34_01360 [XAG50270.1]
GH43 (1): MRK34_19455 [XAG49307.1]
GH63 (1): MRK34_03375 (YgjK) [XAG50641.1]
GH73 (1): MRK34_15060 (FlgJ) [XAG48496.1]
GH77 (1): MRK34_01835 (MalQ) [XAG50358.1]
GH102 (1): MRK34_04780 (MltA) [XAG50893.1]
GH103 (1): MRK34_05415 (MltB) [XAG51017.1]
GH105 (1): MRK34_10280 [XAG51903.1]
GH127 (1): MRK34_01035 [XAG50210.1]
GH186 (2): MRK34_15220 (MdoG) [XAG52324.1]; MRK34_11900 [XAG47930.1]
GHnc (5): MRK34_00240 [XAG52388.1]; MRK34_01110 [XAG50223.1]; MRK34_23915 [XAG52434.1]; MRK34_24315 [XAG52525.1]; MRK34_14975 (YceG) [XAG48479.1]
GT2 (11): MRK34_00865 [XAG50180.1]; MRK34_09140 [XAG51699.1]; MRK34_00830 [XAG50173.1]; MRK34_08100 (ArnC) [XAG51500.1]; MRK34_09035 (WcaA) [XAG51679.1]; MRK34_09055 (WcaE) [XAG51683.1]; MRK34_01515 [XAG50299.1]; MRK34_15465 [XAG48569.1]; MRK34_05705 [XAG51069.1]; MRK34_15215 (MdoH) [XAG48523.1]; MRK34_04530 (PgaC) [XAG50848.1]
GT4 (7): MRK34_09080 (WcaI) [XAG51688.1]; MRK34_00800 [XAG50167.1]; MRK34_05710 [XAG51070.1]; MRK34_09150 [XAG51701.1]; MRK34_05715 [XAG51071.1]; MRK34_09110 (WcaL) [XAG51693.1]; MRK34_09155 [XAG51702.1]
GT5 (1): MRK34_01795 (GlgA) [XAG50350.1]
GT8 (3): MRK34_00815 [XAG50170.1]; MRK34_00820 [XAG50171.1]; MRK34_00810 [XAG50169.1]
GT9 (3): MRK34_00845 (RfaF) [XAG50176.1]; MRK34_00825 (RfaQ) [XAG50172.1]; MRK34_00840 (RfaC) [XAG50175.1]
GT19 (1): MRK34_19055 (LpxB) [XAG49236.1]
GT20 (1): MRK34_10190 (OtsA) [XAG51886.1]
GT26 (1): MRK34_23180 (RffM) [XAG49972.1]
GT28 (1): MRK34_19555 (MurG) [XAG49326.1]
GT30 (1): MRK34_00795 (WaaA) [XAG50166.1]
GT35 (3): MRK34_01800 (GlgP) [XAG50351.1]; MRK34_01830 (MalP) [XAG50357.1]; MRK34_16080 (GlgP) [XAG48687.1]
GT51 (4): MRK34_01945 (MrcA) [XAG50379.1]; MRK34_02790 (MtgA) [XAG50535.1]; MRK34_06675 (PbpC) [XAG51239.1]; MRK34_19225 (MrcB) [XAG49266.1]
GT56 (1): MRK34_23190 [XAG49974.1]
GT73 (1): MRK34_14295 (WaaZ) [XAG48360.1]
GT83 (1): MRK34_08085 (ArnT) [XAG52248.1]
GT119 (2): MRK34_17110 (MrdB) [XAG48874.1]; MRK34_19560 (FtsW) [XAG49327.1]
GT120 (1): MRK34_23185 (WzyE) [XAG49973.1]
GT121 (1): MRK34_00835 [XAG50174.1]
GTnc (1): MRK34_09045 (WcaC) [XAG51681.1]
CE4+GH153 (1): MRK34_04525 (PgaB) [XAG50847.1]
CE8 (1): MRK34_16435 [XAG48757.1]
CE9 (2): MRK34_03115 (NagA) [XAG50594.1]; MRK34_16950 (NagA) [XAG48849.1]
CE11 (1): MRK34_19525 (LpxC) [XAG49320.1]
CBM34+GH13 (1): MRK34_18280 (MalZ) [XAG49096.1]
CBM48+GH13 (2): MRK34_01780 (GlgB) [XAG50347.1]; MRK34_01785 (GlgX) [XAG50348.1]
CBM50 (4): MRK34_05045 (NlpD) [XAG50946.1]; MRK34_05605 (LysM) [XAG51050.1]; MRK34_10375 (MepM) [XAG51922.1]; MRK34_04325 [XAG50812.1]